# Folate transport and metabolism - Thermocrinis ruber
KEGG pathway trd04981
Organism: Thermocrinis ruber (Prokaryotes > Bacteria > Aquificota > Thermocrinis)
Projected from a reference pathway through KEGG orthologs, so not all of it need apply to this organism.
Class: Organismal Systems > Digestive system

Genes
- THERU_08200: 5-formyltetrahydrofolate cyclo-ligase [K01934; EC 6.3.3.2]
- glyA (THERU_02330): serine hydroxymethyltransferase [K00600; EC 2.1.2.1]
